# External stimuli response > light > red/far red light > PHY-A translocation regulator (FHY1/FHL)

Organism: Petunia axillaris
Source: MapMan bin assignment (PLAZA 5.0)

Genes assigned to this bin (2):
- Peaxi162Scf00165g00078
- Peaxi162Scf00330g00715

Identifier: 26.1.1.2
Parent bin: External stimuli response > light > red/far red light
